A KEGG organism pathway
Organism: Nocardiopsis flavescens (Prokaryotes > Bacteria > Actinomycetota > Nocardiopsis)
The steps and any description are KEGG's general ones. This genome's genes are matched to them by orthology.
Only part of this genome's gene assignments is listed here.

[Reactions]
Penicillin => 6-Aminopenicillanate. Penicillin + H2O <=> Carboxylate + 6-Aminopenicillanate (R02170, EC 3.5.1.11). Catalysed by penicillin G amidase: HUT17_03390.

This pathway is Penicillin and cephalosporin biosynthesis - Nocardiopsis flavescens.
KEGG pathway nfe00311
Class: Metabolism > Biosynthesis of other secondary metabolites
